A KEGG organism pathway
Organism: Lactococcus formosensis (Prokaryotes > Bacteria > Bacilli > Lactococcus)
Derived from the reference map by orthology, which does not show that the pathway is active here.
Only part of this genome's gene assignments is listed here.

Reactions
- Glycine <=> L-Serine. 5,10-Methylenetetrahydrofolate + Glycine + H2O <=> Tetrahydrofolate + L-Serine (R00945, EC 2.1.2.1). Catalysed by glycine hydroxymethyltransferase: LMK00_08995.
- L-Serine => Pyruvate. L-Serine <=> Pyruvate + Ammonia (R00220, EC 4.3.1.17, 4.3.1.19). Catalysed by L-serine dehydratase: sdaAA (LMK00_07625), sdaAB (LMK00_07630); threonine dehydratase: tdcB (LMK00_10510).
- Dihydrolipoylprotein => Lipoylprotein. Dihydrolipoylprotein + NAD+ <=> Lipoylprotein + NADH + H+ (R03815, EC 1.8.1.4). Catalysed by dihydrolipoyl dehydrogenase: lpdA (LMK00_00135).
- Glycine <=> L-2-Amino-3-oxobutanoic acid. Acetyl-CoA + Glycine <=> CoA + L-2-Amino-3-oxobutanoic acid (R00371, EC 2.3.1.29). Catalysed by glycine C-acetyltransferase: LMK00_10505.
- L-Threonine => 2-Oxobutanoate. L-Threonine <=> 2-Oxobutanoate + Ammonia (R00996, EC 4.3.1.19). Catalysed by threonine dehydratase: tdcB.
- D-Glycerate => 2-Phospho-D-glycerate. D-Glycerate + ATP <=> 2-Phospho-D-glycerate + ADP (R08572, EC 2.7.1.165). Catalysed by glycerate 2-kinase: LMK00_02835.
- 2-Phospho-D-glycerate <=> 3-Phospho-D-glycerate (R01518, EC 5.4.2.11). Catalysed by 2,3-bisphosphoglycerate-dependent phosphoglycerate mutase: LMK00_01025.

The pathway described above: Glycine, serine and threonine metabolism - Lactococcus formosensis
KEGG pathway lfo00260
Class: Metabolism > Amino acid metabolism
